Organism: Cardamine hirsuta
Source: MapMan bin assignment (PLAZA 5.0)

Genes assigned to this bin (2):
- CARHR232410
- CARHR032960

MapMan bin: RNA processing > pre-mRNA splicing > spliceosome-associated non-snRNP MOS4-associated complex (MAC) > associated components > component MOS2
Identifier: 16.2.5.2.8
Parent bin: RNA processing > pre-mRNA splicing > spliceosome-associated non-snRNP MOS4-associated complex (MAC) > associated components
